EMBL GEMs Phaeospirillum molischianum DSM 120: Citric Acid Cycle
Organism: Phaeospirillum molischianum DSM 120
13 reactions and 17 genes.
The model file names no subsystems; reactions are grouped by the subsystem or pathway that their identifiers have in BiGG, VMH, KEGG or MetaCyc, so a group may be only a fragment of its pathway.

- Coenzyme A + S Succinyldihydrolipoamide -> Succinyl-CoA + Dihydrolipoamide in the cytosol. Oxoglutarate dehydrogenase (dihydrolipoamide S-succinyltransferase) (EC 2.3.1.61), encoded by WP_002730341.1.
- ATP + Coenzyme A + Succinate <-> ADP + Phosphate + Succinyl-CoA in the cytosol. Succinyl-CoA synthetase (ADP-forming) (EC 6.2.1.5), encoded by WP_002730336.1 and WP_002730338.1.
- Fumarate + Menaquinol 8 -> Menaquinone 8 + Succinate in the cytosol. Fumarate reductase, encoded by WP_002731069.1 and WP_002731073.1 and WP_002731074.1 and WP_002731075.1.
- 2-Demethylmenaquinol 8 + Fumarate -> 2-Demethylmenaquinone 8 + Succinate in the cytosol. Fumarate reductase (EC 1.3.99.1), encoded by WP_002731069.1 and WP_002731073.1 and WP_002731074.1 and WP_002731075.1.
- Fumarate + H2O <-> L-Malate in the cytosol. Fumarase (EC 4.2.1.2), encoded by WP_002728336.1.
- L-Malate + Nicotinamide adenine dinucleotide <-> H+ + Nicotinamide adenine dinucleotide - reduced + Oxaloacetate in the cytosol. Malate dehydrogenase (EC 1.1.1.37), encoded by WP_002730162.1 or WP_002730262.1 or WP_002730335.1.
- Acetyl-CoA + H2O + Oxaloacetate -> Citrate + Coenzyme A + H+ in the cytosol. Citrate synthase (EC 2.3.3.3), encoded by WP_002726720.1 or WP_002728527.1.
- Citrate <-> Isocitrate in the cytosol. Aconitase (EC 4.2.1.3), encoded by WP_002726524.1.
- Cis-Aconitate + H2O <-> Isocitrate in the cytosol. Aconitase (half-reaction B, Isocitrate hydro-lyase) (EC 4.2.1.3), encoded by WP_002726524.1.
- Isocitrate + Nicotinamide adenine dinucleotide phosphate <-> 2-Oxoglutarate + CO2 + Nicotinamide adenine dinucleotide phosphate - reduced in the cytosol. Isocitrate dehydrogenase (NADP) (EC 1.1.1.42), encoded by WP_002729399.1.
- 2-Oxoglutarate + H+ -> CO2 + Succinic semialdehyde in the cytosol. 2 oxoglutarate decarboxylase (EC 4.1.1.71), encoded by WP_002731184.1.
- Citrate <-> Cis-Aconitate + H2O in the cytosol. Aconitase (half-reaction A, Citrate hydro-lyase) (EC 4.2.1.3), encoded by WP_002726524.1.
- Citrate -> Acetate + Oxaloacetate in the cytosol. Citrate lyase (EC 4.1.3.6), encoded by WP_002730474.1.